DTTP biosynthesis in Nitrosococcus halophilus Nc 4

Class: Pyrimidine metabolism. Proteins placed by automatic annotation (unreviewed entries).

Member: thymidylate synthase (EC 2.1.1.45). Genes: thyA (Nhal_3904, D5C3K9)
  dUMP + (6R)-5,10-methylene-5,6,7,8-tetrahydrofolate = 7,8-dihydrofolate + dTMP [RHEA:12104]
